Organism: Cucumis sativus
Source: MapMan bin assignment (MapMan store resource 536)

Genes assigned to this bin (2):
- csav3_7g002070
- csav3_4g037590

MapMan bin: Multi-process regulation > Programmed Cell Death (PCD) system > vacuole-mediated cell death > cysteine protease (XCP)
Identifier: 27.2.11.4
Parent bin: Multi-process regulation > Programmed Cell Death (PCD) system > vacuole-mediated cell death
